Galactose metabolism in Micromonospora lupini str Lupac 08
Subsystem of EMBL GEMs Micromonospora lupini str Lupac 08, a genome-scale metabolic model of Micromonospora lupini str Lupac 08. It holds 4 reactions and 3 genes.
The model file names no subsystems; reactions are grouped by the subsystem or pathway that their identifiers have in BiGG, VMH, KEGG or MetaCyc, so a group may be only a fragment of its pathway.

reaction | equation | compartment | EC | gene rule | PMID
GALT: Galactose 1 phosphate uridylyltransferase | Alpha-D-Galactose 1-phosphate + H+ + UTP <=> Diphosphate + UDPgalactose | cytosol | 2.7.7.64 | WP_007464992.1 | -
RAFGH: Raffinose galactohydrolase | H2O + Raffinose => D-Galactose + Sucrose | cytosol | 3.2.1.22 | WP_007457184.1 | -
GLCAASE3: Beta-glucuronidase (tryptophanyl) | H2O + Tryptophanyl-beta-D-glucuronide => D-Glucuronate + H+ + L-Tryptophan | cytosol | - | WP_007461928.1 | -
GLCURT: Glucuronosyltransferase (tryptophanyl) | L-Tryptophan + UDP-D-glucuronate <=> UDP + Tryptophanyl-beta-D-glucuronide | cytosol | - | - | -

Genes: WP_007464992.1, WP_007461928.1, WP_007457184.1